A KEGG organism pathway
Organism: Candidatus Nitrosymbiomonas proteolyticus (Prokaryotes > Bacteria > Armatimonadota > Nitrosymbiomonas)
Genes are placed on KEGG's reference pathway by orthology. The organism may not use every step.

[Reaction sequence 1 (genes listed for only part of it)]
1. Phosphoenolpyruvate + D-Erythrose 4-phosphate => 2-Dehydro-3-deoxy-D-arabino-heptonate 7-phosphate. Phosphoenolpyruvate + D-Erythrose 4-phosphate + H2O <=> 2-Dehydro-3-deoxy-D-arabino-heptonate 7-phosphate + Orthophosphate (R01826, EC 2.5.1.54). Catalysed by 3-deoxy-7-phosphoheptulonate synthase: NPRO_01910, NPRO_05680.
2. 2-Dehydro-3-deoxy-D-arabino-heptonate 7-phosphate => 3-Dehydroquinate. 2-Dehydro-3-deoxy-D-arabino-heptonate 7-phosphate <=> 3-Dehydroquinate + Orthophosphate (R03083, EC 4.2.3.4). Catalysed by 3-dehydroquinate synthase: NPRO_02630.
3. 3-Dehydroquinate <=> 3-Dehydroshikimate. 3-Dehydroquinate <=> 3-Dehydroshikimate + H2O (R03084, EC 4.2.1.10). Catalysed by 3-dehydroquinate dehydratase II: NPRO_06920.
4. 3-Dehydroshikimate <=> Shikimate. Reaction R02413. No gene is listed for this step.
5. Shikimate => Shikimate 3-phosphate. ATP + Shikimate <=> ADP + Shikimate 3-phosphate (R02412, EC 2.7.1.71). Catalysed by shikimate kinase: NPRO_02640.
6. Shikimate 3-phosphate <=> 5-O-(1-Carboxyvinyl)-3-phosphoshikimate. Phosphoenolpyruvate + Shikimate 3-phosphate <=> Orthophosphate + 5-O-(1-Carboxyvinyl)-3-phosphoshikimate (R03460, EC 2.5.1.19). Catalysed by 3-phosphoshikimate 1-carboxyvinyltransferase: NPRO_19150.
7. 5-O-(1-Carboxyvinyl)-3-phosphoshikimate => Chorismate. 5-O-(1-Carboxyvinyl)-3-phosphoshikimate <=> Chorismate + Orthophosphate (R01714, EC 4.2.3.5). Catalysed by chorismate synthase: NPRO_19110.

[Reaction sequence 2]
1. Chorismate => Anthranilate. Chorismate + Ammonia <=> Anthranilate + Pyruvate + H2O (R00985, EC 4.1.3.27). Catalysed by anthranilate synthase component I: NPRO_16180. Alternatively: Chorismate + L-Glutamine <=> Anthranilate + Pyruvate + L-Glutamate (R00986, EC 4.1.3.27). Catalysed by anthranilate synthase component I: NPRO_16180.
2. Anthranilate <=> N-(5-Phospho-D-ribosyl)anthranilate. N-(5-Phospho-D-ribosyl)anthranilate + Diphosphate <=> Anthranilate + 5-Phospho-alpha-D-ribose 1-diphosphate (R01073, EC 2.4.2.18). Catalysed by anthranilate phosphoribosyltransferase: NPRO_03520.
3. N-(5-Phospho-D-ribosyl)anthranilate <=> 1-(2-Carboxyphenylamino)-1-deoxy-D-ribulose 5-phosphate (R03509, EC 5.3.1.24). Catalysed by phosphoribosylanthranilate isomerase: NPRO_03500.
4. 1-(2-Carboxyphenylamino)-1-deoxy-D-ribulose 5-phosphate <=> Indoleglycerol phosphate. 1-(2-Carboxyphenylamino)-1-deoxy-D-ribulose 5-phosphate <=> Indoleglycerol phosphate + CO2 + H2O (R03508, EC 4.1.1.48). Catalysed by indole-3-glycerol phosphate synthase: NPRO_03510.
5. Indoleglycerol phosphate <=> L-Tryptophan. L-Serine + Indoleglycerol phosphate <=> L-Tryptophan + D-Glyceraldehyde 3-phosphate + H2O (R02722, EC 4.2.1.20). Catalysed by tryptophan synthase alpha chain: NPRO_24060; tryptophan synthase beta chain: NPRO_18710.

[Reaction sequence 3]
1. Chorismate <=> Prephenate (R01715, EC 5.4.99.5). Catalysed by chorismate mutase / prephenate dehydrogenase: NPRO_19760.
2. Prephenate <=> 3-(4-Hydroxyphenyl)pyruvate. Prephenate + NAD+ <=> 3-(4-Hydroxyphenyl)pyruvate + CO2 + NADH + H+ (R01728, EC 1.3.1.12). Catalysed by chorismate mutase / prephenate dehydrogenase: NPRO_19760.
3. 3-(4-Hydroxyphenyl)pyruvate <=> L-Tyrosine. L-Tyrosine + 2-Oxoglutarate <=> 3-(4-Hydroxyphenyl)pyruvate + L-Glutamate (R00734, EC 2.6.1.1, 2.6.1.9). Catalysed by aspartate aminotransferase: NPRO_11600; histidinol-phosphate aminotransferase: NPRO_01920.

[Further reactions]
- Phenylpyruvate <=> L-Phenylalanine. L-Phenylalanine + 2-Oxoglutarate <=> Phenylpyruvate + L-Glutamate (R00694, EC 2.6.1.1, 2.6.1.9). Catalysed by aspartate aminotransferase: NPRO_11600; histidinol-phosphate aminotransferase: NPRO_01920.
- Indoleglycerol phosphate <=> Indole. Indoleglycerol phosphate <=> Indole + D-Glyceraldehyde 3-phosphate (R02340, EC 4.2.1.20). Catalysed by tryptophan synthase alpha chain: NPRO_24060; tryptophan synthase beta chain: NPRO_18710.
- Indole => L-Tryptophan. L-Serine + Indole <=> L-Tryptophan + H2O (R00674, EC 4.2.1.20). Catalysed by tryptophan synthase alpha chain: NPRO_24060; tryptophan synthase beta chain: NPRO_18710.
- L-Phenylalanine => L-Tyrosine. Tetrahydrobiopterin + L-Phenylalanine + Oxygen <=> Dihydrobiopterin + L-Tyrosine + H2O (R01795, EC 1.14.16.1). Catalysed by phenylalanine-4-hydroxylase: NPRO_18120.

Name of this pathway: Phenylalanine, tyrosine and tryptophan biosynthesis - Candidatus Nitrosymbiomonas proteolyticus
KEGG pathway npy00400
Class: Metabolism > Amino acid metabolism
